Anaplerotic Reactions in Clostridium hungatei DSM 14427
Subsystem of EMBL GEMs Clostridium hungatei DSM 14427, a genome-scale metabolic model of Clostridium hungatei DSM 14427. It holds 4 reactions and 3 genes.
The model file names no subsystems; reactions are grouped by the subsystem or pathway that their identifiers have in BiGG, VMH, KEGG or MetaCyc, so a group may be only a fragment of its pathway.

1. Malic enzyme (NAD), EC 1.1.1.39
   L-Malate + NAD+ -> CO2 + NADH + Pyruvate  (cytosol)
   Genes: WP_080063023.1

2. Malic enzyme (NADP), EC 1.1.1.40
   L-Malate + NADP+ -> CO2 + NADPH + Pyruvate  (cytosol)
   Genes: WP_080063023.1

3. Inorganic diphosphatase, EC 3.6.1.1
   H2O + Diphosphate -> H+ + 2 Phosphate  (cytosol)
   Genes: WP_080063869.1

4. Phosphoenolpyruvate carboxykinase, EC 4.1.1.49
   ATP + Oxaloacetate -> ADP + CO2 + Phosphoenolpyruvate  (cytosol)
   Genes: WP_080062939.1

Genes: WP_080063023.1, WP_080063869.1, WP_080062939.1